methylerythritol phosphate pathway II

Organism: Zea mays CML228
Source: MaizeGDB_E2P2_CML228 E2P2 pathway table (computationally predicted pathway/genome database)

Steps:
1. H+ + pyruvate + D-glyceraldehyde 3-phosphate => 1-deoxy-D-xylulose 5-phosphate + CO2 (EC 2.2.1.7; DXS-RXN)
   enzyme: 1-deoxy-D-xylulose-5-phosphate synthase, encoded by Zm00022ab292500, Zm00022ab307520, Zm00022ab383100
2. 1-deoxy-D-xylulose 5-phosphate + NADPH + H+ => 2-C-methyl-D-erythritol 4-phosphate + NADP+ (EC 1.1.1.267; DXPREDISOM-RXN)
   enzyme: 1-deoxy-D-xylulose-5-phosphate reductoisomerase, encoded by Zm00022ab128020, Zm00022ab167460, Zm00022ab191260, Zm00022ab197170, Zm00022ab197200, Zm00022ab307520, Zm00022ab309070, Zm00022ab340330, Zm00022ab452870
3. H+ + 2-C-methyl-D-erythritol 4-phosphate + CTP => 4-(cytidine 5'-diphospho)-2-C-methyl-D-erythritol + diphosphate (EC 2.7.7.60; 2.7.7.60-RXN)
   enzyme: 2-C-methyl-D-erythritol 4-phosphate cytidylyltransferase, encoded by Zm00022ab146790, Zm00022ab372080
4. 4-(cytidine 5'-diphospho)-2-C-methyl-D-erythritol + ATP => H+ + 2-phospho-4-(cytidine 5'-diphospho)-2-C-methyl-D-erythritol + ADP (EC 2.7.1.148; 2.7.1.148-RXN)
   enzyme: 4-(cytidine 5'-diphospho)-2-C-methyl-D-erythritol kinase, encoded by Zm00022ab152030, Zm00022ab291290
5. 2-phospho-4-(cytidine 5'-diphospho)-2-C-methyl-D-erythritol => 2-C-methyl-D-erythritol-2,4-cyclodiphosphate + CMP (EC 4.6.1.12; RXN0-302)
   enzyme: 2-C-methyl-D-erythritol 2,4-cyclodiphosphate synthase, encoded by Zm00022ab189590
6. 2-C-methyl-D-erythritol-2,4-cyclodiphosphate + 2 reduced ferredoxin [iron-sulfur] cluster + H+ => (E)-4-hydroxy-3-methylbut-2-en-1-yl diphosphate + 2 oxidized ferredoxin [iron-sulfur] cluster + H2O (EC 1.17.7.1; RXN0-882)
   enzyme: (E)-4-hydroxy-3-methylbut-2-enyl-diphosphate synthase (ferredoxin), encoded by Zm00022ab250020
7. (E)-4-hydroxy-3-methylbut-2-en-1-yl diphosphate + 2 reduced ferredoxin [iron-sulfur] cluster + 2 H+ => 3-methylbut-3-en-1-yl diphosphate + 2 oxidized ferredoxin [iron-sulfur] cluster + H2O (EC 1.17.7.4; ISPH2-RXN)
   no enzyme is linked to this step in the database
8. 3-methylbut-3-en-1-yl diphosphate <=> prenyl diphosphate (EC 5.3.3.2; IPPISOM-RXN)
   enzyme: isopentenyl-diphosphate Delta-isomerase, encoded by Zm00022ab195060, Zm00022ab292820, Zm00022ab292840, Zm00022ab329580, Zm00022ab355420
9. (E)-4-hydroxy-3-methylbut-2-en-1-yl diphosphate + 2 reduced ferredoxin [iron-sulfur] cluster + 2 H+ => prenyl diphosphate + 2 oxidized ferredoxin [iron-sulfur] cluster + H2O (EC 1.17.7.4; RXN0-884)
   enzyme: 4-hydroxy-3-methylbut-2-enyl diphosphate reductase, encoded by Zm00022ab056690
   follows step 6

Genes (23): Zm00022ab292500, Zm00022ab307520, Zm00022ab383100, Zm00022ab128020, Zm00022ab167460, Zm00022ab191260, Zm00022ab197170, Zm00022ab197200, Zm00022ab309070, Zm00022ab340330, Zm00022ab452870, Zm00022ab146790, Zm00022ab372080, Zm00022ab152030, Zm00022ab291290, Zm00022ab189590, Zm00022ab250020, Zm00022ab195060, Zm00022ab292820, Zm00022ab292840, Zm00022ab329580, Zm00022ab355420, Zm00022ab056690

Identifier: PWY-7560
Synonyms: nonmevalonate isopentenyl diphosphate biosynthesis; methylerythritol phosphate degradation; MEP degradation; deoxyxylulose phosphate pathway; DOXP pathway; Rohmer pathway; isopentenyl diphosphate biosynthesis -- mevalonate-independent; nonmevalonate isoprenoid pathway; MEP pathway
Pathway class: Methylerythritol Phosphate Pathways
Linked pathways: pyruvate -> Glycolysis; D-glyceraldehyde 3-phosphate -> Glycolysis; 3-methylbut-3-en-1-yl diphosphate -> geranyl diphosphate biosynthesis -> Polyprenyl Biosynthesis
Evidence in the reference record: computational

Summary (from the reference record of this pathway):
General Background The biosynthesis of isopentenyl diphosphate (IPP) can occur via two distinct routes: the mevalonate pathway I (MVA pathway) and the methylerythritol phosphate pathway I (MEP pathway, this pathway) [PMID 11078528]. In the former, IPP is synthesized from the condensation of three acetyl-CoA molecules; in the MEP pathway IPP is synthesized via the condensation of pyruvate and D-glyceraldehyde 3-phosphate. For many years, the MVA pathway was considered to be the sole source of IPP in all living organisms. However, several inconsistencies led to the discovery of the MEP pathway in bacteria and plants. In plants the MVA pathway is located in the cytosol whilst the MEP pathway is found in plastids. The MEP pathway is present in most eubacteria, unicellular green algae, the chloroplasts of phototrophic organisms and some unicellular eukaryotes related to photosynthetic phyla, such as the Plasmodium parasites [PMID 15473867]. About This Pathway Isopentenyl diphosphate (IPP) and its isomer dimethylallyl diphosphate (DMAPP) are the fundamental units in isoprenoid biosynthesis. Both are produced from D-glyceraldehyde 3-phosphate and pyruvate via this pathway. D-glyceraldehyde-3-phosphate and pyruvate are initially combined to yield 1-deoxy-D-xylulose 5-phosphate (DOXP). DOXP is then rearranged and reduced to generate the pathway's namesake compound, 2-C-methyl-D-erythritol 4-phosphate (MEP). Interestingly, two rather different enzymes, that share no sequence homology, are able to catalyze this reaction - the DXR enzymes, and the DRL (DXR-like) enzymes [PMID 20660776]. In the third reaction MEP is converted into 4-(cytidine 5'-diphospho)-2-C-methyl-D-erythritol, which is subsequently phosphorylated at the 2 position hydroxy group, yielding 2-phospho-4-(cytidine 5'-diphospho)-2-C-methyl-D-erythritol. This product is then converted into 2-C-methyl-D-erythritol-2,4-cyclodiphosphate. Subsequently, it is reduced to generate 1-hydroxy-2-methyl-2-(E)-butenyl 4-diphosphate [PMID 12198182]. This diphosphate compound is converted by a single enzyme into a 5-6:1 ratio of IPP and DMAPP in the final step. In Escherichia coli this ratio is subsequently adjusted to 3:7 by isopentenyl diphosphate isomerase. IPP and DMAPP serve as the basic building blocks of polyisoprenoid biosynthesis. The difference between this pathway variant and the bacterial variant described in methylerythritol phosphate pathway I is the conversion of 1-hydroxy-2-methyl-2-(E)-butenyl 4-diphosphate to 2-C-methyl-D-erythritol-2,4-cyclodiphosphate. In this variant, that enzyme utilizes ferredoxin as the electron donor (EC 1.17.7.1, (E)-4-hydroxy-3-methylbut-2-enyl-diphosphate synthase (ferredoxin)), while in the other variant the enzyme utilizes flavodoxin (EC-1.17.7.b). This pathway, which is not present in humans, is involved in production of phosphate-containing antigens recognized by γ-δ T lymphocytes [PMID 11675382].
